XMP biosynthesis via de novo pathway in Pseudoxanthomonas suwonensis 11-1

Class: Purine metabolism. Proteins placed by automatic annotation (unreviewed entries).

Sub-pathway: XMP from IMP
Step 1 of 1: IMP dehydrogenase (EC 1.1.1.205). Genes: guaB (Psesu_1413, E6WT31)
  IMP + NAD(+) + H2O = XMP + NADH + H(+) [RHEA:11708]
